Biotin biosynthesis in Woronichinia naegeliana WA131

Genome GCA_025370055.1 (Cyanobacteriota); 6 of 8 orthologous groups present.

- UbiE, Ubiquinone/menaquinone biosynthesis C-methylase UbiE/MenG (COG2226): KA717_06955 (UXE62494.1, 1057 aa), KA717_07875 (UXE62647.1, 217 aa), KA717_19175 (UXE64408.1, 442 aa), KA717_20020 (UXE58376.1, 307 aa), KA717_23140 (UXE58884.1, 2572 aa), KA717_23180 (UXE58892.1, 4692 aa), KA717_23200 (UXE58896.1, 262 aa), KA717_26055 (UXE59312.1, 296 aa), KA717_29640 (UXE64813.1, 211 aa), KA717_36625 (UXE60906.1, 251 aa), KA717_37450 (UXE61036.1, 207 aa), KA717_37510 (UXE61047.1, 262 aa), KA717_37830 (UXE61100.1, 220 aa), KA717_38800 (UXE61262.1, 286 aa)
- CypX, Cytochrome P450 (COG2124; EC 1.14.14.46): KA717_33640 (UXE60441.1, 447 aa), KA717_35205 (UXE60700.1, 443 aa)
- BioF, 7-keto-8-aminopelargonate synthetase (COG0156; EC 2.3.1.47): KA717_00930 (UXE64514.1, 372 aa)
- BioD, Dethiobiotin synthetase (COG0132; EC 6.3.3.3): KA717_12955 (UXE63447.1, 227 aa)
- BioB, Biotin synthase (COG0502; EC 2.8.1.6): KA717_07015 (UXE64577.1, 366 aa)
- BirA2, Biotin-protein ligase (COG0340; EC 6.3.4.15): KA717_02950 (UXE61903.1, 269 aa)
Not found in this genome: BioW (COG1424), BioA (COG0161)
